fatty acid elongation -- saturated in Chordaria linearis
Subsystem of phaeogem Chordaria linearis, a genome-scale metabolic model of Chordaria linearis. It holds 5 reactions and 23 genes.

1. (3R)-3-hydroxyacyl-[acyl-carrier protein] hydro-lyase (trans-2-enoyl-[acyl-carrier protein]-forming)
   a (3R)-3-hydroxyacyl-[acyl-carrier protein] => a trans-2-enoyl-[acyl-carrier protein] + H2O  (cytosol)
   Genes: C_linearis_contig114_1592_1

2. 2,3,4-saturated-fatty-acid-[acp] reductase
   a trans-2-enoyl-[acyl-carrier protein] + NADH + H+ => a 2,3,4-saturated fatty acyl-[acp] + NAD+  (cytosol)
   Genes: (C_linearis_contig25_6332_1) or (C_linearis_contig10_651_1) or (C_linearis_contig1_141_1)

3. 3-oxoacyl-[acyl-carrier protein] synthase
   a 2,3,4-saturated fatty acyl-[acp] + a malonyl-[acp] + H+ => a 3-oxoacyl-[acp] + CO2 + a soluble [acyl-carrier protein]  (cytosol)
   Genes: (C_linearis_contig20_5153_1 and C_linearis_contig45_10891_1) or (C_linearis_contig29_7309_1) or (C_linearis_contig3_7564_1) or (C_linearis_contig3_7565_1) or (C_linearis_contig2_4990_1) or (C_linearis_contig25_6485_1) or (C_linearis_contig20_5153_1 and C_linearis_contig45_10891_1 and C_linearis_contig45_10890_1) or (C_linearis_contig7_14564_1) or (C_linearis_contig25_6445_1) or (C_linearis_contig3_7564_1 and C_linearis_contig25_6445_1)

4. (3R)-3-Hydroxyacyl-[acyl-carrier-protein]:NADP+ oxidoreductase
   a 3-oxoacyl-[acp] + NADPH + H+ => a (3R)-3-hydroxyacyl-[acyl-carrier protein] + NADP+  (cytosol)
   Genes: (C_linearis_contig51_11906_1) or (C_linearis_contig75_15067_1) or (C_linearis_contig28_7260_1) or (C_linearis_contig27_6790_1) or (C_linearis_contig51_11884_1) or (C_linearis_contig29_7376_1) or (C_linearis_contig45_10961_1) or (C_linearis_contig5_11580_1) or (C_linearis_contig6_13133_1)

5. 2,3,4-saturated fatty acyl-[acp] dehydrogenase
   NADPH + a trans-2-enoyl-[acyl-carrier protein] + H+ => a 2,3,4-saturated fatty acyl-[acp] + NADP+  (cytosol)
   Genes: (C_linearis_contig25_6332_1) or (C_linearis_contig10_651_1)

Genes: C_linearis_contig114_1592_1, C_linearis_contig51_11906_1, C_linearis_contig75_15067_1, C_linearis_contig28_7260_1, C_linearis_contig27_6790_1, C_linearis_contig51_11884_1, C_linearis_contig29_7376_1, C_linearis_contig45_10961_1, C_linearis_contig5_11580_1, C_linearis_contig6_13133_1, C_linearis_contig20_5153_1, C_linearis_contig45_10891_1, C_linearis_contig29_7309_1, C_linearis_contig3_7564_1, C_linearis_contig3_7565_1, C_linearis_contig2_4990_1, C_linearis_contig25_6485_1, C_linearis_contig45_10890_1, C_linearis_contig7_14564_1, C_linearis_contig25_6445_1, C_linearis_contig25_6332_1, C_linearis_contig10_651_1, C_linearis_contig1_141_1